Organism: Candidatus Thiodictyon syntrophicum. Proteins placed by automatic annotation (unreviewed entries).

Other members. Genes: acpP (THSYN_16080, A0A2K8U9S2)

Pathway: KDO(2)-lipid A biosynthesis (glycolipid biosynthesis) in Candidatus Thiodictyon syntrophicum.
